Organism: Leuconostoc citreum KM20. Proteins placed by automatic annotation (unreviewed entries).

Member: thymidylate synthase (EC 2.1.1.45). Genes: thyA (LCK_01324, B1N046)
  dUMP + (6R)-5,10-methylene-5,6,7,8-tetrahydrofolate = 7,8-dihydrofolate + dTMP [RHEA:12104]

Pathway: dTTP biosynthesis (pyrimidine metabolism) in Leuconostoc citreum KM20.
